MapMan bin: Lipid metabolism > sphingolipid biosynthesis > serine C-palmitoyltransferase complex > catalytic subunit LCB2
Species: Triticum dicoccoides
Database: MapMan bin assignment (PLAZA 5.0)
Identifier: 5.4.1.2
Parent bin: Lipid metabolism > sphingolipid biosynthesis > serine C-palmitoyltransferase complex

Genes assigned to this bin (4):
LOC119278265, TRIDC3AG071800, LOC119270201, TRIDC7BG006890
